One subsystem of 2740518.4 (emmamglass/ProbioticsAndWomensHealth), a genome-scale metabolic model of Pseudomonas faucium: 4 reactions and 2 genes.
The model file names no subsystems; reactions are grouped by the subsystem or pathway that their identifiers have in BiGG, VMH, KEGG or MetaCyc, so a group may be only a fragment of its pathway.
Identifiers like sclf:BB341_07840 are KEGG genes, often of other species, which seem to stand in for this genome's matching genes.

- Clavulanate-9-aldehyde + NADPH + H+ ⇌ Clavulanate + NADP in the cytosol. clavulanate:NADP+ oxidoreductase, encoded by sclf:BB341_07840.
- Deoxyamidinoproclavaminate + O2 + 2-Oxoglutarate → Amidinoproclavaminate + CO2 + Succinate in the cytosol. Deoxyamidinoproclavaminate,2-Oxoglutarate:Oxygen Oxidoreductase (3-Hydroxylating) (EC 1.14.11.21), encoded by svi:Svir_33410.
- Proclavaminate + O2 + 2-Oxoglutarate → Dihydroclavaminate + H2O + CO2 + Succinate in the cytosol. Proclavaminate,2-Oxoglutarate:Oxygen Oxidoreductase (Cyclyzing) (EC 1.14.11.21), encoded by svi:Svir_33410.
- Dihydroclavaminate + O2 + 2-Oxoglutarate → Clavaminate + H2O + CO2 + Succinate in the cytosol. Dihydroclavaminate,2-Oxoglutarate:Oxygen Oxidoreductase (Desaturating) (EC 1.14.11.21), encoded by svi:Svir_33410.

Subsystem: Clavulanic acid biosynthesis